Pathway: Nucleotide excision repair - Vidua chalybeata (village indigobird)
KEGG pathway vcha03420
Organism: Vidua chalybeata (village indigobird) (Eukaryotes > Animals > Birds > Passeriformes)
Projected from a reference pathway through KEGG orthologs, so not all of it need apply to this organism.
Only part of this genome's gene assignments is listed here.
Class: Genetic Information Processing > Replication and repair

Genes
CDK7 (128782211): cyclin-dependent kinase 7 [K02202; EC 2.7.11.22, 2.7.11.23]
POLE (128797027): DNA polymerase epsilon subunit 1 [K02324; EC 2.7.7.7]
POLE2 (128790242): DNA polymerase epsilon subunit 2 [K02325; EC 2.7.7.7]
POLE3 (128798707): DNA polymerase epsilon subunit 3 [K02326; EC 2.7.7.7]
POLR2A (128802289): DNA-directed RNA polymerase II subunit RPB1 [K03006; EC 2.7.7.6]
POLR2L (128789230): DNA-directed RNA polymerases I, II, and III subunit RPABC5 [K03007]
128797926: DNA-directed RNA polymerase II subunit RPB11 [K03008]
POLR2K (128798302): DNA-directed RNA polymerases I, II, and III subunit RPABC4 [K03009]
POLR2E (128800451): DNA-directed RNA polymerases I, II, and III subunit RPABC1 [K03013]
POLR2H (128792867): DNA-directed RNA polymerases I, II, and III subunit RPABC3 [K03016]
GTF2H1 (128789809): transcription initiation factor TFIIH subunit 1 [K03141]
GTF2H2 (128802409): transcription initiation factor TFIIH subunit 2 [K03142]
GTF2H4 (128801817): transcription initiation factor TFIIH subunit 4 [K03144]
POLD3 (128784234): DNA polymerase delta subunit 3 [K03504]
POLE4 (128800767): DNA polymerase epsilon subunit 4 [K03506; EC 2.7.7.7]
RBX1 (128787773): E3 ubiquitin-protein ligase RBX1 [K03868; EC 2.3.2.32]
RPA1 (128798214): replication factor A1 [K07466]
CUL4A (128784193): cullin 4 [K10609]
CUL4B (128795147): cullin 4 [K10609]
DDB1 (128790013): DNA damage-binding protein 1 [K10610]
RPA3 (128783516): replication factor A3 [K10740]
RFC1 (128786708): replication factor C subunit 1 [K10754]
RFC4 (128792871): replication factor C subunit 2/4 [K10755]
RFC2 (128798015): replication factor C subunit 2/4 [K10755]
RFC3 (128784720): replication factor C subunit 3/5 [K10756]
RFC5 (128797007): replication factor C subunit 3/5 [K10756]
RAD23B (128781995): UV excision repair protein RAD23 [K10839]
RAD23A (128782623): UV excision repair protein RAD23 [K10839]
ERCC6 (128791449): DNA excision repair protein ERCC-6 [K10841]
ERCC3 (128790867): DNA excision repair protein ERCC-3 [K10843; EC 5.6.2.4]
GTF2H5 (128785361): TFIIH basal transcription factor complex TTD-A subunit [K10845]
XPA (128781998): DNA-repair protein complementing XP-A cells [K10847]
UVSSA (128787083): UV-stimulated scaffold protein A [K23720]
